RNA biosynthesis > RNA polymerase II-dependent transcription > transcription initiation > TFIIh basal transcription factor complex > core module > component TFB4
Marchantia polymorpha, MapMan bin assignment (PLAZA 5.0)

Identifier: 15.3.3.5.1.6
Parent bin: RNA biosynthesis > RNA polymerase II-dependent transcription > transcription initiation > TFIIh basal transcription factor complex > core module

Genes assigned to this bin (1):
- Mapoly0044s0012
